Riboflavin biosynthesis in Halococcus salifodinae DSM 8989

Class: Cofactor biosynthesis. Proteins placed by automatic annotation (unreviewed entries).

Sub-pathway: 2-hydroxy-3-oxobutyl phosphate from D-ribulose 5-phosphate
Step 1 of 1: 3,4-dihydroxy-2-butanone-4-phosphate synthase (EC 4.1.99.12). Genes: C450_02464 (M0NDG6)
  D-ribulose 5-phosphate = (2S)-2-hydroxy-3-oxobutyl phosphate + formate + H(+) [RHEA:18457]

Sub-pathway: riboflavin from 2-hydroxy-3-oxobutyl phosphate and 5-amino-6-(D-ribitylamino)uracil
Step 1 of 2: 6,7-dimethyl-8-ribityllumazine synthase (EC 2.5.1.78). Genes: ribH (C450_14467, M0N1A3)
  (2S)-2-hydroxy-3-oxobutyl phosphate + 5-amino-6-(D-ribitylamino)uracil = 6,7-dimethyl-8-(1-D-ribityl)lumazine + phosphate + 2 H2O + H(+) [RHEA:26152]

Not placed at a step:
Member: 2,5-diamino-6-(ribosylamino)-4(3H)-pyrimidinone 5'-phosphate reductase (EC 1.1.1.302). Genes: C450_10008 (M0N5G0)
  2,5-diamino-6-(1-D-ribitylamino)pyrimidin-4(3H)-one 5'-phosphate + NADP(+) = 2,5-diamino-6-(1-D-ribosylamino)pyrimidin-4(3H)-one 5'-phosphate + NADPH + H(+) [RHEA:27278]
  2,5-diamino-6-(1-D-ribitylamino)pyrimidin-4(3H)-one 5'-phosphate + NAD(+) = 2,5-diamino-6-(1-D-ribosylamino)pyrimidin-4(3H)-one 5'-phosphate + NADH + H(+) [RHEA:27274]
